Organism: Homo sapiens
Evidence: text mining, prediction, high-throughput screens or automatic expansion of pathway diagrams; not curated as such by hand

Text-mined or predicted regulation:
- Transcription factors without a cited paper, each regulates transcription of [this gene product]: CEBPA, CTCF, E2F4, ETS1, HNF4A, STAT1, TFAP2C [PAZAR, DoRothEA confidence D]; ELF5 [ReMap, DoRothEA confidence D]; MITF [ARACNe-GTEx, HOCOMOCO, JASPAR, PAZAR, DoRothEA confidence B]

Target: RNF146
Identifier: Q9NTX7
Protein name: E3 ubiquitin-protein ligase RNF146